Organism: Acinetobacter kyonggiensis. Proteins placed by automatic annotation (unreviewed entries).

Sub-pathway: FAD from FMN
Step 1 of 1: FAD synthase (EC 2.7.7.2); riboflavin kinase (EC 2.7.1.26). Genes: SAMN05421643_11474 (A0A1H3KWW2)
  FMN + ATP + H(+) = FAD + diphosphate [RHEA:17237]
  riboflavin + ATP = FMN + ADP + H(+) [RHEA:14357]

Pathway: FAD biosynthesis (cofactor biosynthesis) in Acinetobacter kyonggiensis.
